One subsystem of EMBL GEMs Lewinella persica DSM 23188, a genome-scale metabolic model of Lewinella persica DSM 23188: 4 reactions and 3 genes.
The model file names no subsystems; reactions are grouped by the subsystem or pathway that their identifiers have in BiGG, VMH, KEGG or MetaCyc, so a group may be only a fragment of its pathway.

- ATP + Coenzyme A + Hexadecanoate (n-C16:0) => AMP + Palmitoyl-CoA (n-C16:0CoA) + Diphosphate in the cytosol. Fatty acid  CoA ligase  hexadecanoate (EC 6.2.1.3), encoded by WP_020569801.1 or WP_020570242.1 or WP_020571471.1.
- ATP + Coenzyme A + Hexadecenoate (n-C16:1) => AMP + Hexadecenoyl-CoA (n-C16:1CoA) + Diphosphate in the cytosol. Fatty acid  CoA ligase  hexadecenoate, encoded by WP_020569801.1.
- ATP + Coenzyme A + Octadecenoate (n-C18:1) => AMP + Octadecenoyl-CoA (n-C18:1CoA) + Diphosphate in the cytosol. Fatty acid  CoA ligase  octadecenoate, encoded by WP_020569801.1.
- ATP + Coenzyme A + Octanoate (n-C8:0) => AMP + Octanoyl-CoA (n-C8:0CoA) + Diphosphate in the cytosol. Fatty-acid--CoA ligase (octanoate) (EC 6.2.1.3), no gene assigned.

Subsystem: Fatty acid activation